A KEGG organism pathway
Organism: Stutzerimonas decontaminans (Prokaryotes > Bacteria > other Gammaproteobacteria > Stutzerimonas)
Derived from the reference map by orthology, which does not show that the pathway is active here.

Genes
  secY (UIB01_18140): preprotein translocase subunit SecY [K03076]
  UIB01_18305: preprotein translocase subunit SecE [K03073]
  UIB01_17095: preprotein translocase subunit SecG [K03075]
  secD (UIB01_05795): preprotein translocase subunit SecD [K03072]
  UIB01_05800: preprotein translocase subunit SecF [K03074]
  UIB01_05790: preprotein translocase subunit YajC [K03210]
  UIB01_22225: membrane protein insertase [K03217]
  secA (UIB01_05250): preprotein translocase subunit SecA [K03070; EC 7.4.2.8]
  UIB01_00840: preprotein translocase subunit SecB [K03071]
  UIB01_16200: RNA-binding protein [K03106; EC 3.6.5.4]
  UIB01_01280: cell division protein FtsY [K03110]
  UIB01_19720: arsenic ABC transporter ATPase [K01551; EC 7.3.2.7, 7.3.-.-]
  UIB01_03540: preprotein translocase subunit TatA [K03116]
  UIB01_19985: preprotein translocase subunit TatA [K03116]
  tatB (UIB01_19990): preprotein translocase [K03117]
  UIB01_19995: twin-arginine protein translocation system subunit TatC [K03118]
  UIB01_16005: signal peptidase [K03100; EC 3.4.21.89]
  UIB01_04300: peptidase A8 [K03101; EC 3.4.23.36]
  UIB01_17370: peptidase [K03101; EC 3.4.23.36]

The pathway described above: Protein export - Stutzerimonas decontaminans
KEGG pathway pstu03060
Class: Genetic Information Processing > Folding, sorting and degradation

The protein export is the active transport of proteins from the cytoplasm to the exterior of the cell, or to the periplasmic compartment in Gram-negative bacteria. The sec dependent pathway is the general protein export system that transports newly synthesized proteins into or across the cell membrane. The translocation channel is formed from a conserved trimeric membrane protein complex, called the Sec61/SecY complex. The twin-arginine translocation (Tat) pathway is another protein transport system that transports folded proteins in bacteria, archaea, and chloroplasts. Many Tat systems comprise three functionally different membrane proteins, TatA, TatB, and TatC, but TatA and TatE seem to have overlapping functions, with TatA having by far the more important role.
